One subsystem of 319707.12 (emmamglass/ProbioticsAndWomensHealth), a genome-scale metabolic model of Mycolicibacterium aubagnense: 12 reactions and 136 genes.
The model file names no subsystems; reactions are grouped by the subsystem or pathway that their identifiers have in BiGG, VMH, KEGG or MetaCyc, so a group may be only a fragment of its pathway.
The model names genes by KEGG entries, such as thep:DYI95_006245. These are probably homologs, not this organism's own genes.

1. Butanoyl-CoA:oxygen 2-oxidoreductase, EC 1.3.3.6, 1.3.8.1, 1.3.99.-
   Butyryl-CoA + FAD <=> Crotonyl-CoA + FADH2  (cytosol)
   Genes: thep:DYI95_006245 or cdo:CDOO_09020 or rpa:RPA4798 or bic:LMTR13_05485 or mft:XA26_04840 or fre:Franean1_4497 or reh:H16_B0722 or myv:G155_00435 or rpa:RPA4799 or mmc:Mmcs_4305 or mphl:MPHLCCUG_03447 or myn:MyAD_09405 or nsl:BOX37_15480 or mxe:MYXE_10820 or mmi:MMAR_3982 or gps:C427_1949 or rha:RHA1_ro10306 or rpa:RPA1709 or bmb:BruAb1_1314 or ptb:DER53_04220 or sje:AAV35_002160 or psee:FRP1_20730 or ati:AL072_28330 or vil:CFK37_07720 or fal:FRAAL2621 or rpt:Rpal_1908 or eke:EK0264_09235 or pseq:AD006_28220 or rrt:4535765_04662 or boz:DBV39_08730 or rpa:RPA1710 or rca:Rcas_1889 or hhd:HBHAL_4639 or bxe:Bxe_C0702 or mphl:MPHLCCUG_03776 or mmm:W7S_11320 or sand:H3309_14440 or fnu:FN1424 or mgro:FZ046_21345 or mcb:Mycch_3639 or mcb:Mycch_0244 or psey:GU243_03785 or reh:H16_B0752 or tpr:Tpau_1860 or pseh:XF36_10175 or mdx:BTO20_29120 or mdx:BTO20_24890 or rpe:RPE_3823 or dalk:DSCA_33670 or myn:MyAD_15775

2. Probable Enoyl-Coa Hydratase/Isomerase, EC 4.2.1.-, 4.2.1.17, 4.2.1.55
   H2O + Crotonyl-CoA <=> (S)-3-Hydroxybutyryl-CoA  (cytosol)
   Genes: mdx:BTO20_31090 or mgro:FZ046_18455 or myv:G155_24180 or mgro:FZ046_04420 or mft:XA26_11260 or sls:SLINC_0040 or dex:HWD60_13890 or spse:SULPSESMR1_04132 or myv:G155_26220 or mgro:FZ046_24720 or bpp:BPI_I2104 or mgi:Mflv_2036 or myv:G155_11180 or msm:MSMEG_5185 or mjd:JDM601_3397 or myv:G155_07005 or mgro:FZ046_23880 or mva:Mvan_4253 or sdf:ACG33_12435 or myn:MyAD_22515 or mrh:MycrhN_6066 or mdr:MDOR_29210 or mye:AB431_01850 or mgro:FZ046_10940 or myv:G155_24340 or mdx:BTO20_22480 or msa:Mycsm_04441 or msm:MSMEG_1390

3. (S)-3-Hydroxybutanoyl-CoA 3-epimerase, EC 5.1.2.3
   (S)-3-Hydroxybutyryl-CoA <=> (R)-3-Hydroxybutanoyl-CoA  (cytosol)
   Genes: mft:XA26_11260

4. Long-Chain-3-Hydroxyacyl-Coa Dehydrogenase, EC 1.1.1.211, 1.1.1.35
   NAD + (S)-3-Hydroxybutyryl-CoA <=> NADH + H+ + Acetoacetyl-CoA  (cytosol)
   Genes: mft:XA26_11260 or cbw:RR42_s3042

5. Acetyl-Coa C-Acyltransferase, Putative / 3-Ketoacyl-Coa Thiolase, Putative, EC 2.3.1.9
   2 Acetyl-CoA <=> CoA + Acetoacetyl-CoA  (cytosol)
   Genes: mdx:BTO20_34135 or reh:H16_A2148 or mjd:JDM601_3370 or mva:Mvan_1976 or fre:Franean1_3389 or barc:AOA65_0022 or myn:MyAD_22450 or mthn:4412656_00431 or mdx:BTO20_09950 or mdx:BTO20_30105 or mgi:Mflv_3340 or asd:AS9A_0436 or mft:XA26_53250 or mthn:4412656_00401 or nno:NONO_c42070 or sjp:SJA_C1-02090 or bpc:BPTD_2517 or msm:MSMEG_5521 or mauu:NCTC10437_00264 or myv:G155_04795 or mgro:FZ046_26570 or mthn:4412656_00403 or myv:G155_26180

6. Glutaryl-CoA:(acceptor) 2,3-oxidoreductase (decarboxylating), EC 1.3.99.7
   FAD + H+ + Glutaryl-CoA <=> CO2 + Crotonyl-CoA + FADH2  (cytosol)
   Genes: mgro:FZ046_26535

7. Lauroyl-CoA:(acceptor) 2,3-oxidoreductase, EC 1.3.3.6, 1.3.99.-, 1.3.99.13
   (2E)-Dodecenoyl-CoA + FADH2 => Lauroyl-CoA + FAD  (cytosol)
   Genes: cdo:CDOO_09020 or rpa:RPA4798 or bic:LMTR13_05485 or mft:XA26_04840 or fre:Franean1_4497 or reh:H16_B0722 or myv:G155_00435 or rpa:RPA4799 or mmc:Mmcs_4305 or mphl:MPHLCCUG_03447 or myn:MyAD_09405 or nsl:BOX37_15480 or mxe:MYXE_10820 or mmi:MMAR_3982 or rha:RHA1_ro10306 or rpa:RPA1709 or psee:FRP1_20730 or fal:FRAAL2621 or rpt:Rpal_1908 or eke:EK0264_09235 or pseq:AD006_28220 or rrt:4535765_04662 or boz:DBV39_08730 or rpa:RPA1710 or rca:Rcas_1889 or bxe:Bxe_C0702 or mphl:MPHLCCUG_03776 or mmm:W7S_11320 or sand:H3309_14440 or mgro:FZ046_21345 or mcb:Mycch_3639 or mcb:Mycch_0244 or psey:GU243_03785 or tpr:Tpau_1860 or pseh:XF36_10175 or mdx:BTO20_29120 or mdx:BTO20_24890 or rpe:RPE_3823 or myn:MyAD_15775

8. Octanoyl-CoA:oxygen 2-oxidoreductase, EC 1.3.3.6, 1.3.99.-, 1.3.99.13
   (2E)-Octenoyl-CoA + FADH2 => Octanoyl-CoA + FAD  (cytosol)
   Genes: cdo:CDOO_09020 or rpa:RPA4798 or bic:LMTR13_05485 or mft:XA26_04840 or fre:Franean1_4497 or reh:H16_B0722 or myv:G155_00435 or rpa:RPA4799 or mmc:Mmcs_4305 or mphl:MPHLCCUG_03447 or myn:MyAD_09405 or nsl:BOX37_15480 or mxe:MYXE_10820 or mmi:MMAR_3982 or rha:RHA1_ro10306 or rpa:RPA1709 or psee:FRP1_20730 or fal:FRAAL2621 or rpt:Rpal_1908 or eke:EK0264_09235 or pseq:AD006_28220 or rrt:4535765_04662 or boz:DBV39_08730 or rpa:RPA1710 or rca:Rcas_1889 or bxe:Bxe_C0702 or mphl:MPHLCCUG_03776 or mmm:W7S_11320 or sand:H3309_14440 or mgro:FZ046_21345 or mcb:Mycch_3639 or mcb:Mycch_0244 or psey:GU243_03785 or tpr:Tpau_1860 or pseh:XF36_10175 or mdx:BTO20_29120 or mdx:BTO20_24890 or rpe:RPE_3823 or myn:MyAD_15775

9. Decanoyl-CoA:(acceptor) 2,3-oxidoreductase, EC 1.3.3.6, 1.3.99.-, 1.3.99.13
   (2E)-Decenoyl-CoA + FADH2 => Decanoyl-CoA + FAD  (cytosol)
   Genes: cdo:CDOO_09020 or rpa:RPA4798 or bic:LMTR13_05485 or mft:XA26_04840 or fre:Franean1_4497 or reh:H16_B0722 or myv:G155_00435 or rpa:RPA4799 or mmc:Mmcs_4305 or mphl:MPHLCCUG_03447 or myn:MyAD_09405 or nsl:BOX37_15480 or mxe:MYXE_10820 or mmi:MMAR_3982 or rha:RHA1_ro10306 or rpa:RPA1709 or psee:FRP1_20730 or fal:FRAAL2621 or rpt:Rpal_1908 or eke:EK0264_09235 or pseq:AD006_28220 or rrt:4535765_04662 or boz:DBV39_08730 or rpa:RPA1710 or rca:Rcas_1889 or bxe:Bxe_C0702 or mphl:MPHLCCUG_03776 or mmm:W7S_11320 or sand:H3309_14440 or mgro:FZ046_21345 or mcb:Mycch_3639 or mcb:Mycch_0244 or psey:GU243_03785 or tpr:Tpau_1860 or pseh:XF36_10175 or mdx:BTO20_29120 or mdx:BTO20_24890 or rpe:RPE_3823 or myn:MyAD_15775

10. primary_alcohol:NAD+ oxidoreductase, EC 1.1.1.1, 1.1.1.71
   1-Alcohol + NAD <=> NADH + H+ + RCHO  (cytosol)
   Genes: mdx:BTO20_03150 or laj:A0128_04240 or bul:BW21_1944 or bpe:BP0777 or bts:Btus_1061 or myo:OEM_49560 or mhas:MHAS_03650 or mye:AB431_25995 or gom:D7316_00146 or mkm:Mkms_0513 or mjl:Mjls_1690 or lpl:lp_0082 or nfa:NFA_35620 or mdx:BTO20_35350 or efa:EF0111 or mdx:BTO20_12475 or mit:OCO_26870 or msm:MSMEG_1138 or hpel:HZS54_15060 or msa:Mycsm_01089 or ret:RHE_CH00460

11. Aldehyde:NAD+ oxidoreductase, EC 1.2.1.3, 1.2.1.5
   H2O + NAD + RCHO <=> Fatty acid + NADH + 2 H+  (cytosol)
   Genes: mter:4434518_03495 or mdx:BTO20_34820 or mnv:MNVI_29360 or mpa:MAP_1658 or mcht:MCHIJ_20770 or mphl:MPHLCCUG_03719 or bxe:Bxe_A0172 or mgro:FZ046_12905 or mhas:MHAS_04151 or mcb:Mycch_2488 or mthn:4412656_00421

12. cis,cis-3,6-Dodecadienoyl-CoA delta3-cis-delta2-trans-isomerase, EC 5.3.3.8
   cis,cis-3,6-Dodecadienoyl-CoA <=> trans,cis-Lauro-2,6-dienoyl-CoA  (cytosol)
   Genes: asd:AS9A_2129

Subsystem: Fatty Acid Degradation